Organism: Olea europaea
Source: MapMan bin assignment (PLAZA 5.0)

Genes assigned to this bin (3):
- Oeu019542.1
- Oeu025388.1
- Oeu033482.1

MapMan bin: Vesicle trafficking > Golgi-ER retrograde trafficking > Coat protein I (COPI) coatomer machinery > coat protein complex > subunit beta2
Identifier: 22.2.1.1.2
Parent bin: Vesicle trafficking > Golgi-ER retrograde trafficking > Coat protein I (COPI) coatomer machinery > coat protein complex
